Organism: Zea mays M37W
Source: MaizeGDB_E2P2_M37W E2P2 pathway table (computationally predicted pathway/genome database)

Steps:
1. chlorophyll a + 3 H+ => pheophytin a + Mg2+ (EC 4.99.1.10)
   no enzyme is linked to this step in the database
2. pheophytin a + H2O => pheophorbide a + phytol + 2 H+ (EC 3.1.1.14)
   enzyme: chlorophyllase, encoded by Zm00032ab040620, Zm00032ab049940, Zm00032ab321010
3. pheophorbide a + dioxygen + 2 reduced ferredoxin [iron-sulfur] cluster + 2 H+ => epoxypheophorbide a + H2O + 2 oxidized ferredoxin [iron-sulfur] cluster
   no enzyme is linked to this step in the database
4. epoxypheophorbide a + H2O => red chlorophyll catabolite (spontaneous)
5. red chlorophyll catabolite + 2 reduced ferredoxin [iron-sulfur] cluster + 2 H+ => primary fluorescent chlorophyll catabolite + 2 oxidized ferredoxin [iron-sulfur] cluster (EC 1.3.7.12)
   enzyme: red chlorophyll catabolite reductase, encoded by Zm00032ab028750

Genes (4): Zm00032ab040620, Zm00032ab049940, Zm00032ab321010, Zm00032ab028750

The pathway described above is: chlorophyll a degradation II

Identifier: PWY-6927
Pathway class: Chlorophyll a Degradation
Linked pathways: chlorophyll a -> chlorophyll cycle
Evidence in the reference record: computational

Summary (from the reference record of this pathway):
General Background Chlorophyll degradation, corresponding to the loss of green color, is an integral part of leaf senescence and fruit ripening [PMID 16113212, 15012204, 10767575, 12675736]. Chlorophyll degradation may follow one of two routes, likely depending on the physiogical context in which it occurs. This pathway, chlorophyll a degradation II, begins in the chloroplast and may be the primary route for chlorophyll degradation in senescing leaves in Arabidopsis thaliana col and other species, such as broccoli (Brassica oleracea) [PMID 19304936, 20727617]. Meanwhile, the chlorophyll a degradation I pathway may be cytosolic and may operate during fruit senescence and in response to pathogens and wounding [PMID 15598807, 18633118]. Both of these pathways appear to lead to the production of a colourless, blue-fluorescing intermediate (primary fluorescent chlorophyll catabolite or pFCC) via the formation of a red chlorophyll catabolite (RCC). Following export of pFCC from the chloroplast, the final steps of chlorophyll catabolism are species-specific and involve a diversity of modifications of pFCC before the catabolites are finally stored in the vacuole in the form of a nonfluorescent chlorophyll catabolite, or NCCs [PMID 15012204, 16448336]. NCCs share a common tetrapyrrolic skeleton with an oxygenolytically opened porphyrin macrocycle, with peripheral, species-specific modification at several side chains within different NCCs. The final conversion of modified FCCs to NCCs is a non-enzymatic reaction catalyzed by the acidic vacuolar pH. About This Pathway In this route of chlorophyll degradation, the magnesium is removed from chlorophyll a prior to the dephytylation step. The first enzyme in this pathway has not been discovered to date, but the pheophyinase (PPH) enzyme catalyzing the second reaction in Arabidopsis thaliana col has been identified and characterized [PMID 19304936]. Evidence for this alternative route was collected after it was observed that the two chlorophyllases that catalyze the first step of the chlorophyll a degradation I variant pathway are not required for chlorophyll breakdown during leaf senescence in Arabidopsis thaliana col [PMID 17996203]. It was also noted that PPH transcript levels are upregulated in senescing Arabidopsis leaves [PMID 19304936]. The next two steps, which are shared by both variant pathways, are decisive in the loss of green colour. The ring-opening of, and production of the first identifiable colourless product pFCC from pheophorbide a requires two proteins from gerontoplasts membranes and stroma. Opening of the ring through oxygenolysis of pheophorbide a is catalyzed by the membrane-localized, nonheme iron-containing monooxygenase, pheophorbide a oxygenase (PaO) which yields red bilin RCC. This compound is channeled to RCCR which further reduces it to form pFCC. Both enzymes use reduced ferredoxin as immediate electron donor [PMID 15012204].
